AGORA2 Timonella senegalensis JC301: Nucleotide interconversion
Organism: Timonella senegalensis JC301
46 reactions and 28 genes.

reaction | equation | compartment | EC | gene rule | PMID
Adenylate Kinase | AMP + ATP <-> 2 ADP | cytosol | 2.7.4.3 | HGSM_RS00340 | -
Adenylate Cyclase | ATP -> 3,5-cyclic AMP(1-) + Diphosphate | cytosol | 4.6.1.1 | HGSM_RS08595 or HGSM_RS08595 | -
ADPribose Diphosphatase | ADPribose + Water -> AMP + 2 proton + alpha-D-Ribose 5-phosphate | cytosol | 3.6.1.13 | HGSM_RS09040 or HGSM_RS07720 | -
Adenylosuccinate Synthase | L-aspartate + GTP + IMP -> N6-(1,2-Dicarboxyethyl)-AMP + GDP + 2 proton + hydrogenphosphate | cytosol | 6.3.4.4 | HGSM_RS04465 | -
3, 5-Bisphosphate Nucleotidase | Water + adenosine 3,5-bismonophosphate(4-) -> AMP + hydrogenphosphate | cytosol | 3.1.3.7, 3.1.3.97 | - | -
Cytidylate Kinase (CMP) | ATP + CMP <-> ADP + CDP | cytosol | 2.7.4.14, 2.7.4.25 | HGSM_RS07105 | -
Nucleoside-Diphosphate Kinase (ATP:CDP) | ATP + CDP <-> ADP + CTP | cytosol | 2.7.4.6 | HGSM_RS09860 | -
dCTP deaminase | CTP + Water + proton -> Ammonium + UTP | cytosol | 3.5.4.13 | HGSM_RS04275 | -
CTP Synthase (NH3) | ATP + Ammonium + UTP -> ADP + CTP + 2 proton + hydrogenphosphate | cytosol | 6.3.4.2 | HGSM_RS07725 | -
ribonucleoside-triphosphate reductase (CTP) | CTP + Reduced thioredoxin -> dCTP + Water + Oxidized thioredoxin | cytosol | 1.17.4.2 | HGSM_RS01800 | -
dCTP deaminase | dCTP + Water + proton -> dUTP + Ammonium | cytosol | 3.5.4.13 | HGSM_RS04275 | -
Nucleoside-Diphosphate Kinase (ATP:dUDP) | ATP + dUDP <-> ADP + dUTP | cytosol | 2.7.4.6 | HGSM_RS09860 | -
Nucleoside-Diphosphate Kinase (ATP:dCDP) | ATP + dCDP <-> ADP + dCTP | cytosol | 2.7.4.6 | HGSM_RS09860 | -
Nucleoside-Diphosphate Kinase (ATP:UDP) | ATP + UDP <-> ADP + UTP | cytosol | 2.7.4.6 | HGSM_RS09860 | -
ribonucleoside-triphosphate reductase (UTP) | Reduced thioredoxin + UTP -> dUTP + Water + Oxidized thioredoxin | cytosol | 1.17.4.2 | HGSM_RS01800 | -
Ribonucleoside-Diphosphate Reductase (CDP) | CDP + Reduced thioredoxin -> dCDP + Water + Oxidized thioredoxin | cytosol | 1.17.4.1 | HGSM_RS12660 and HGSM_RS12665 and (HGSM_RS12655 or HGSM_RS03400) | -
Cytidylate Kinase (dCMP) | ATP + dCMP <-> ADP + dCDP | cytosol | 2.7.4.13, 2.7.4.14, 2.7.4.25 | HGSM_RS07105 | -
Deoxyadenosine Deaminase | 2-deoxyadenosine + Water + proton -> Deoxyinosine + Ammonium | cytosol | 3.5.4.4 | HGSM_RS00535 or HGSM_RS08475 or HGSM_RS05260 | -
Deoxyguanylate Kinase (dGMP:ATP) | ATP + dGMP <-> ADP + dGDP | cytosol | 2.7.4.12, 2.7.4.13, 2.7.4.8 | HGSM_RS07355 | -
Nucleoside-Diphosphate Kinase (ATP:dGDP) | ATP + dGDP <-> ADP + dGTP | cytosol | 2.7.4.6 | HGSM_RS09860 | -
Nucleoside triphosphate tripolyhydrolase | dGTP + Water -> Deoxyguanosine + triphosphate(5-) | cytosol | 3.1.5.1 | HGSM_RS05615 | -
adenylate kinase (Inorganic triphosphate) | AMP + triphosphate(5-) <-> ADP + Diphosphate | cytosol | 2.7.4.3 | HGSM_RS00340 | -
Deoxyuridine Kinase (ATP:Deoxyuridine) | ATP + Deoxyuridine -> ADP + dUMP + proton | cytosol | 2.7.1.145, 2.7.1.21 | HGSM_RS05285 | -
Thymidylate Synthase | dUMP + 5,10-Methylenetetrahydrofolate -> 7,8-Dihydrofolate + dTMP | cytosol | 2.1.1.45 | HGSM_RS13820 | -
DTMP Kinase | ATP + dTMP -> ADP + dTDP | cytosol | 2.7.4.12, 2.7.4.13, 2.7.4.9 | HGSM_RS10730 | -
Nucleoside-Diphosphate Kinase (ATP:dTDP) | ATP + dTDP <-> ADP + dTTP | cytosol | 2.7.4.6 | HGSM_RS09860 | -
Deoxyuridine Phosphorylase | Deoxyuridine + hydrogenphosphate <-> 2-Deoxy-D-ribose 1-phosphate + uracil | cytosol | 2.4.2.1, 2.4.2.2, 2.4.2.3, 2.4.2.4 | HGSM_RS08495 | -
IMP Dehydrogenase | Water + IMP + Nicotinamide adenine dinucleotide -> proton + Nicotinamide adenine dinucleotide - reduced + Xanthosine 5-phosphate | cytosol | 1.1.1.205 | HGSM_RS05120 or HGSM_RS00165 | -
GMP Synthase | ATP + L-glutamine + Water + Xanthosine 5-phosphate -> AMP + L-glutamate + GMP + 2 proton + Diphosphate | cytosol | 6.3.5.2 | HGSM_RS00105 | -
Guanylate Kinase (GMP:ATP) | ATP + GMP <-> ADP + GDP | cytosol | 2.7.4.8 | HGSM_RS07355 | -
guanylate kinase (GMPdATP) | dATP + GMP <-> dADP + GDP | cytosol | 2.7.4.8 | HGSM_RS07355 | -
Nucleoside-Diphosphate Kinase (ATP:dADP) | ATP + dADP <-> ADP + dATP | cytosol | 2.7.4.6 | HGSM_RS09860 | -
ATP:AMP Phosphotransferase Ec:2.7.4.11 | ATP + dAMP(2-) <-> ADP + dADP | cytosol | 2.7.4.11 | HGSM_RS00340 | -
Nucleoside-Diphosphate Kinase (ATP:GDP) | ATP + GDP <-> ADP + GTP | cytosol | 2.7.4.6 | HGSM_RS09860 | -
Purine-Nucleoside Phosphorylase (Adenosine) | Adenosine + hydrogenphosphate <-> Adenine + alpha-D-Ribose 1-phosphate | cytosol | 2.4.2.1 | HGSM_RS08495 | -
Purine-Nucleoside Phosphorylase (Xanthosine) | hydrogenphosphate + xanthosine <-> alpha-D-Ribose 1-phosphate + Xanthine | cytosol | 2.4.2.-, 2.4.2.1 | HGSM_RS08495 | -
Ribonucleoside-Diphosphate Reductase (ADP) | ADP + Reduced thioredoxin -> dADP + Water + Oxidized thioredoxin | cytosol | 1.17.4.1 | (HGSM_RS03400 or HGSM_RS12655) and HGSM_RS12665 and HGSM_RS12660 | -
Ribonucleoside-Diphosphate Reductase (GDP) | GDP + Reduced thioredoxin -> dGDP + Water + Oxidized thioredoxin | cytosol | 1.17.4.1 | HGSM_RS12660 and HGSM_RS12665 and (HGSM_RS03400 or HGSM_RS12655) | -
Ribonucleoside-Diphosphate Reductase (UDP) | Reduced thioredoxin + UDP -> dUDP + Water + Oxidized thioredoxin | cytosol | 1.17.4.1 | (HGSM_RS12655 or HGSM_RS03400) and HGSM_RS12665 and HGSM_RS12660 | -
ribonucleoside-triphosphate reductase (ATP) | ATP + Reduced thioredoxin -> dATP + Water + Oxidized thioredoxin | cytosol | 1.17.4.2 | HGSM_RS01800 | -
ribonucleoside-triphosphate reductase (GTP) | GTP + Reduced thioredoxin -> dGTP + Water + Oxidized thioredoxin | cytosol | 1.17.4.2 | HGSM_RS01800 | -
Sulfate Adenylyltransferase | ATP + proton + sulfate -> 5-adenylyl sulfate(2-) + Diphosphate | cytosol | 2.7.7.4 | HGSM_RS00050 or HGSM_RS00055 | -
Thymidine Kinase (ATP:Thymidine) | ATP + Thymidine -> ADP + dTMP + proton | cytosol | 2.7.1.145, 2.7.1.21 | HGSM_RS05285 | -
UMP Kinase | ATP + UMP <-> ADP + UDP | cytosol | 2.7.4.14, 2.7.4.22, 2.7.4.4 | - | -
ITPcytidine 5-phosphotransferase | Cytidine + ITP(3-) -> CMP + proton + IDP(3-) | cytosol | 2.7.4.14 | HGSM_RS07105 | -
Nucleoside-Diphosphate Kinase (ATP:IDP) | ATP + IDP(3-) <-> ADP + ITP(3-) | cytosol | 2.7.4.6 | HGSM_RS09860 | -

Genes: HGSM_RS00340, HGSM_RS08595, HGSM_RS09040, HGSM_RS07720, HGSM_RS04465, HGSM_RS07725, HGSM_RS07105, HGSM_RS00535, HGSM_RS08475, HGSM_RS05260, HGSM_RS04275, HGSM_RS07355, HGSM_RS10730, HGSM_RS05285, HGSM_RS08495, HGSM_RS00105, HGSM_RS05120, HGSM_RS00165, HGSM_RS09860, HGSM_RS05615, HGSM_RS03400, HGSM_RS12655, HGSM_RS12665, HGSM_RS12660, HGSM_RS01800, HGSM_RS00050, HGSM_RS00055, HGSM_RS13820